Organism: Jacana jacana. Proteins placed by automatic annotation (unreviewed entries).

Member: tetrahydrofolate synthase (EC 6.3.2.17). Genes: Fpgs (JACJAC_R02702, A0A7L2Z8Y6)
  (6S)-5,6,7,8-tetrahydrofolyl-(gamma-L-Glu)(n) + L-glutamate + ATP = (6S)-5,6,7,8-tetrahydrofolyl-(gamma-L-Glu)(n+1) + ADP + phosphate + H(+) [RHEA:10580]

Pathway: tetrahydrofolylpolyglutamate biosynthesis (cofactor biosynthesis) in Jacana jacana.
